Organism: Sulfitobacter mediterraneus. Proteins placed by automatic annotation (unreviewed entries).

Sub-pathway: heme O from protoheme
Step 1 of 1: heme o synthase (EC 2.5.1.141). Genes: ctaB (PM02_15565, A0A061SKH6)
  heme b + (2E,6E)-farnesyl diphosphate + H2O = Fe(II)-heme o + diphosphate [RHEA:28070]

Pathway: heme O biosynthesis (porphyrin-containing compound metabolism) in Sulfitobacter mediterraneus.
